Glycosphingolipid biosynthesis - ganglio series - Oryctolagus cuniculus (rabbit)
KEGG pathway ocu00604
Organism: Oryctolagus cuniculus (rabbit) (Eukaryotes > Animals > Mammals > Lagomorpha)
Projected from a reference pathway through KEGG orthologs, so not all of it need apply to this organism.
Class: Metabolism > Glycan biosynthesis and metabolism

## Glycosphingolipid biosynthesis, ganglio series, LacCer => GT3 (module M00069, complete in this genome)
1. Lactosylceramide => GM3. CMP-N-acetylneuraminate + Lactosylceramide <=> CMP + GM3 (R05937, EC 2.4.3.9). Catalysed by lactosylceramide alpha-2,3-sialyltransferase (sialyltransferase 9): ST3GAL5 (100341761).
2. GM3 => GD3. CMP-N-acetylneuraminate + GM3 <=> CMP + GD3 (R05940, EC 2.4.3.8). Catalysed by alpha-N-acetylneuraminate alpha-2,8-sialyltransferase (sialyltransferase 8A): ST8SIA1 (100351155).
3. GD3 => GT3. CMP-N-acetylneuraminate + GD3 <=> CMP + GT3 (R05947, EC 2.4.3.8). Catalysed by alpha-N-acetyl-neuraminate alpha-2,8-sialyltransferase (sialyltransferase 8E): ST8SIA5 (100339313); alpha-N-acetylneuraminate alpha-2,8-sialyltransferase (sialyltransferase 8A): ST8SIA1.

## Further reactions
Lactosylceramide => GA2. UDP-N-acetyl-D-galactosamine + Lactosylceramide <=> UDP + GA2 (R05938, EC 2.4.1.92). Catalysed by (N-Acetylneuraminyl)-galactosylglucosylceramide N-acetylgalactosaminyltransferase: B4GALNT1 (100340284).
GA2 => Asialo-GM1. UDP-D-galactose + GA2 <=> UDP + Asialo-GM1 (R05956, EC 2.4.1.62). Catalysed by ganglioside galactosyltransferase: B3GALT4 (100353929).
Asialo-GM1 => GM1b. CMP-N-acetylneuraminate + Asialo-GM1 <=> CMP + GM1b (R05957, EC 2.4.3.2). Catalysed by beta-galactoside alpha-2,3-sialyltransferase (sialyltransferase 4A): ST3GAL1 (100339631); beta-galactoside alpha-2,3-sialyltransferase (sialyltransferase 4B): ST3GAL2 (100339474).
GM1b => GD1c. CMP-N-acetylneuraminate + GM1b <=> CMP + GD1c (R05958). Catalysed by alpha-N-acetyl-neuraminate alpha-2,8-sialyltransferase (sialyltransferase 8E): ST8SIA5.
GM1b => GD1a. CMP-N-acetylneuraminate + GM1b <=> CMP + GD1a (R05959, EC 2.4.3.7). Catalysed by N-acetylgalactosaminide alpha-2,6-sialyltransferase (sialyltransferase 7C): ST6GALNAC3 (100345091); N-acetylgalactosaminide alpha-2,6-sialyltransferase (sialyltransferase 7D): ST6GALNAC4 (100356933); N-acetylgalactosaminide alpha-2,6-sialyltransferase (sialyltransferase 7E): ST6GALNAC5 (100344332), 127489381; N-acetylgalactosaminide alpha-2,6-sialyltransferase (sialyltransferase 7F): ST6GALNAC6 (100357190).
GM3 => GM2. UDP-N-acetyl-D-galactosamine + GM3 <=> UDP + GM2 (R05939, EC 2.4.1.92). Catalysed by (N-Acetylneuraminyl)-galactosylglucosylceramide N-acetylgalactosaminyltransferase: B4GALNT1.
GM2 => GM1. UDP-D-galactose + GM2 <=> UDP + GM1 (R05941, EC 2.4.1.62). Catalysed by ganglioside galactosyltransferase: B3GALT4.
GM1 => GD1a. CMP-N-acetylneuraminate + GM1 <=> CMP + GD1a (R05942, EC 2.4.3.2). Catalysed by beta-galactoside alpha-2,3-sialyltransferase (sialyltransferase 4A): ST3GAL1; beta-galactoside alpha-2,3-sialyltransferase (sialyltransferase 4B): ST3GAL2.
GD1a => GT1a. CMP-N-acetylneuraminate + GD1a <=> CMP + GT1a (R05943, EC 2.4.3.-). Catalysed by alpha-N-acetyl-neuraminate alpha-2,8-sialyltransferase (sialyltransferase 8E): ST8SIA5.
GD1a => GT1aalpha. CMP-N-acetylneuraminate + GD1a <=> CMP + GT1aalpha (R05945). Catalysed by N-acetylgalactosaminide alpha-2,6-sialyltransferase (sialyltransferase 7F): ST6GALNAC6.
GM1 => GM2. GM1 + H2O <=> GM2 + D-Galactose (R06010, EC 3.2.1.23). Catalysed by beta-galactosidase: GLB1 (100339251).
GM2 => GM3. GM2 + H2O <=> GM3 + N-Acetyl-D-galactosamine (R06004, EC 3.2.1.52). Catalysed by hexosaminidase: HEXA (100008950), HEXB (100009508).
GD3 => GD2. UDP-N-acetyl-D-galactosamine + GD3 <=> UDP + GD2 (R05946, EC 2.4.1.92). Catalysed by (N-Acetylneuraminyl)-galactosylglucosylceramide N-acetylgalactosaminyltransferase: B4GALNT1.
GD2 => GD1b. UDP-D-galactose + GD2 <=> UDP + GD1b (R05948, EC 2.4.1.62). Catalysed by ganglioside galactosyltransferase: B3GALT4.
GD1b => GT1b. CMP-N-acetylneuraminate + GD1b <=> CMP + GT1b (R05949, EC 2.4.3.2). Catalysed by beta-galactoside alpha-2,3-sialyltransferase (sialyltransferase 4A): ST3GAL1; beta-galactoside alpha-2,3-sialyltransferase (sialyltransferase 4B): ST3GAL2.
GT1b => GQ1b. CMP-N-acetylneuraminate + GT1b <=> CMP + GQ1b (R05950, EC 2.4.99.-). Catalysed by alpha-N-acetyl-neuraminate alpha-2,8-sialyltransferase (sialyltransferase 8E): ST8SIA5.
GT1b => GQ1balpha. CMP-N-acetylneuraminate + GT1b <=> CMP + GQ1balpha (R05951). Catalysed by N-acetylgalactosaminide alpha-2,6-sialyltransferase (sialyltransferase 7F): ST6GALNAC6.
GT3 => GT2. UDP-N-acetyl-D-galactosamine + GT3 <=> UDP + GT2 (R05952, EC 2.4.1.92). Catalysed by (N-Acetylneuraminyl)-galactosylglucosylceramide N-acetylgalactosaminyltransferase: B4GALNT1.
GT2 => GT1c. UDP-D-galactose + GT2 <=> UDP + GT1c (R05953, EC 2.4.1.62). Catalysed by ganglioside galactosyltransferase: B3GALT4.

## Other genes on the map
SLC33A1 (100359061): solute carrier family 33 member 1 [K03372; EC 2.3.1.-]
127489483: MFS transporter, PAT family, solute carrier family 33 (acetyl-CoA transportor), member 1 [K03372; EC 2.3.1.-]

## Compounds on the reference map, across all species
Lactosylceramide; GM3; GM2; GM1; GD1a; GT1a; GD3; GD2; GD1b; GT1b; GQ1b; GT3; GT2; GT1c; GQ1c; GP1c; GA2; Asialo-GM1; GM1b; GD1c; GD1a; GT1aalpha; GQ1balpha; GM2alpha; GM1alpha; GD1beta; Fucosyl-GM1; N-Acetylgalactosaminyl GM1b; N-Acetylgalactosaminyl GD1a; 9-O-Acetylated GD3; 9-O-Acetylated GT3

## Modules complete in this genome
Glycosphingolipid biosynthesis, ganglio series, LacCer => GT3 (M00069)

## Related pathways
Sphingolipid metabolism
